L-homocysteine biosynthesis in Atribacter laminatus

Class: Amino-acid biosynthesis. Proteins placed by automatic annotation (unreviewed entries).

Sub-pathway: L-homocysteine from S-adenosyl-L-homocysteine
Step 1 of 1: adenosylhomocysteinase (EC 3.13.2.1). Genes: ahcY (RT761_02717, A0A7T1AP45)
  S-adenosyl-L-homocysteine + H2O = L-homocysteine + adenosine [RHEA:21708]
